L-histidine biosynthesis in Flavobacterium terrigena

Class: Amino-acid biosynthesis. Proteins placed by automatic annotation (unreviewed entries).

Sub-pathway: L-histidine from 5-phospho-alpha-D-ribose 1-diphosphate
Step 1 of 9: ATP phosphoribosyltransferase (EC 2.4.2.17). Genes: hisG (SAMN05660918_2324, A0A1H6W8Q6)
  1-(5-phospho-beta-D-ribosyl)-ATP + diphosphate = 5-phospho-alpha-D-ribose 1-diphosphate + ATP [RHEA:18473]
Step 3 of 9: phosphoribosyl-AMP cyclohydrolase (EC 3.5.4.19); phosphoribosyl-ATP diphosphatase (EC 3.6.1.31). Genes: hisI (SAMN05660918_2331, A0A1H6W4B3)
  1-(5-phospho-beta-D-ribosyl)-5'-AMP + H2O = 1-(5-phospho-beta-D-ribosyl)-5-[(5-phospho-beta-D-ribosylamino)methylideneamino]imidazole-4-carboxamide [RHEA:20049]
  1-(5-phospho-beta-D-ribosyl)-ATP + H2O = 1-(5-phospho-beta-D-ribosyl)-5'-AMP + diphosphate + H(+) [RHEA:22828]
Step 4 of 9: 1-(5-phosphoribosyl)-5-[(5-phosphoribosylamino)methylideneamino]imidazole-4-carboxamide isomerase (EC 5.3.1.16). Genes: hisA (SAMN05660918_2329, A0A1H6W951)
  1-(5-phospho-beta-D-ribosyl)-5-[(5-phospho-beta-D-ribosylamino)methylideneamino]imidazole-4-carboxamide = 5-[(5-phospho-1-deoxy-D-ribulos-1-ylimino)methylamino]-1-(5-phospho-beta-D-ribosyl)imidazole-4-carboxamide [RHEA:15469]
Step 5 of 9: imidazole glycerol-phosphate synthase (EC 4.3.2.10). Genes: hisF (SAMN05660918_2330, A0A1H6VVZ2)
  5-[(5-phospho-1-deoxy-D-ribulos-1-ylimino)methylamino]-1-(5-phospho-beta-D-ribosyl)imidazole-4-carboxamide + L-glutamine = D-erythro-1-(imidazol-4-yl)glycerol 3-phosphate + 5-amino-1-(5-phospho-beta-D-ribosyl)imidazole-4-carboxamide + L-glutamate + H(+) [RHEA:24793]
Step 5 of 9: imidazole glycerol-phosphate synthase (EC 4.3.2.10); glutaminase (EC 3.5.1.2). Genes: hisH (SAMN05660918_2328, A0A1H6W424)
  5-[(5-phospho-1-deoxy-D-ribulos-1-ylimino)methylamino]-1-(5-phospho-beta-D-ribosyl)imidazole-4-carboxamide + L-glutamine = D-erythro-1-(imidazol-4-yl)glycerol 3-phosphate + 5-amino-1-(5-phospho-beta-D-ribosyl)imidazole-4-carboxamide + L-glutamate + H(+) [RHEA:24793]
  L-glutamine + H2O = L-glutamate + NH4(+) [RHEA:15889]
Step 6 of 9: imidazoleglycerol-phosphate dehydratase (EC 4.2.1.19); histidinol-phosphatase (EC 3.1.3.15). Genes: hisB (SAMN05660918_2327, A0A1H6VVS8)
  D-erythro-1-(imidazol-4-yl)glycerol 3-phosphate = 3-(imidazol-4-yl)-2-oxopropyl phosphate + H2O [RHEA:11040]
  L-histidinol phosphate + H2O = L-histidinol + phosphate [RHEA:14465]
Step 7 of 9: histidinol-phosphate transaminase (EC 2.6.1.9). Genes: hisC (SAMN05660918_2326, A0A1H6W8C5)
  L-histidinol phosphate + 2-oxoglutarate = 3-(imidazol-4-yl)-2-oxopropyl phosphate + L-glutamate [RHEA:23744]
Step 9 of 9: histidinol dehydrogenase (EC 1.1.1.23). Genes: hisD (SAMN05660918_2325, A0A1H6W885)
  L-histidinol + 2 NAD(+) + H2O = L-histidine + 2 NADH + 3 H(+) [RHEA:20641]
